A KEGG organism pathway
Organism: Mycobacteroides salmoniphilum (Prokaryotes > Bacteria > Actinomycetota > Mycobacteroides)
Projected from a reference pathway through KEGG orthologs, so not all of it need apply to this organism.

[Genes]
  ssb_1 (DSM43276_01422): Single-stranded DNA-binding protein [K03111]
  ssb_2 (DSM43276_04629): Single-stranded DNA-binding protein [K03111]
  recF (DSM43276_00004): DNA replication and repair protein RecF [K03629]
  recO (DSM43276_01537): DNA repair protein RecO [K03584]
  recR (DSM43276_00270): Recombination protein RecR [K06187]
  recA (DSM43276_02842): Protein RecA [K03553]
  polA_2 (DSM43276_02299): DNA polymerase I [K02335; EC 2.7.7.7]
  ruvA (DSM43276_02603): Holliday junction ATP-dependent DNA helicase RuvA [K03550]
  ruvB (DSM43276_02602): Holliday junction ATP-dependent DNA helicase RuvB [K03551; EC 5.6.2.4]
  ruvC (DSM43276_02604): Crossover junction endodeoxyribonuclease RuvC [K01159; EC 3.1.21.10]
  recG (DSM43276_03073): ATP-dependent DNA helicase RecG [K03655; EC 5.6.2.4]
  dnaE (DSM43276_02396): DNA polymerase III subunit alpha [K02337; EC 2.7.7.7]
  dnaN (DSM43276_00002): DNA polymerase III subunit beta [K02338; EC 2.7.7.7]
  DSM43276_01495: hypothetical protein [K02340; EC 2.7.7.7]
  dnaX (DSM43276_00400): DNA polymerase III subunit tau [K02341; EC 2.7.7.7]
  polC_1 (DSM43276_00279): DNA polymerase III PolC-type [K02342; EC 2.7.7.7]
  polC_2 (DSM43276_01765): DNA polymerase III PolC-type [K02342; EC 2.7.7.7]
  priA_2 (DSM43276_02510): Primosomal protein N' [K04066; EC 5.6.2.4]

This pathway is Homologous recombination - Mycobacteroides salmoniphilum.
KEGG pathway msal03440
Class: Genetic Information Processing > Replication and repair
